Glycerophospholipid metabolism in Arthrobacter woluwensis

Class: Membrane lipid metabolism. Proteins placed by automatic annotation (unreviewed entries).

Member: glycerol-3-phosphate dehydrogenase [NAD(P)(+)] (EC 1.1.1.94); glycerol-3-phosphate dehydrogenase (NAD(+)) (EC 1.1.1.8). Genes: gpsA (SAMN04489745_1672, A0A1H4NHD8)
  sn-glycerol 3-phosphate + NAD(+) = dihydroxyacetone phosphate + NADH + H(+) [RHEA:11092]
  sn-glycerol 3-phosphate + NADP(+) = dihydroxyacetone phosphate + NADPH + H(+) [RHEA:11096]
